Protein neddylation in Hermetia illucens

Class: Protein modification. Proteins placed by automatic annotation (unreviewed entries).

Other members. Genes: HERILL_LOCUS5893 (A0A7R8UL83), HERILL_LOCUS5892 (A0A7R8YRW0)
